Nitrate reduction (denitrification) in Bradyrhizobium amphicarpaeae

Class: Nitrogen metabolism. Proteins placed by automatic annotation (unreviewed entries).

Sub-pathway: dinitrogen from nitrate
Step 2 of 4: nitrite reductase (NO-forming) (EC 1.7.2.1). Genes: nirK (CIT40_26725, A0A2U8Q074)
  nitric oxide + Fe(III)-[cytochrome c] + H2O = Fe(II)-[cytochrome c] + nitrite + 2 H(+) [RHEA:15233]
